Organism: Petunia axillaris
Source: MapMan bin assignment (PLAZA 5.0)

Genes assigned to this bin (3):
- Peaxi162Scf00174g00105
- Peaxi162Scf00479g00072
- Peaxi162Scf00171g10044

MapMan bin: Polyamine metabolism > putrescine biosynthesis > cytosolic pathway > ornithine decarboxylase
Identifier: 8.1.2.1
Parent bin: Polyamine metabolism > putrescine biosynthesis > cytosolic pathway
